A KEGG organism pathway
Organism: Hymenobacter weizhouensis (Prokaryotes > Bacteria > Bacteroidota > Hymenobacter)
Genes are placed on KEGG's reference pathway by orthology. The organism may not use every step.
Only part of this genome's gene assignments is listed here.

[Reactions]
- D-Mannose 6-phosphate <=> D-Mannose 1-phosphate (R01818, EC 5.4.2.8). Catalysed by phosphomannomutase: glmM (OIS53_12560).
- D-Fructose 6-phosphate => D-Fructose 1,6-bisphosphate. ATP + D-Fructose 6-phosphate <=> ADP + D-Fructose 1,6-bisphosphate (R00756, EC 2.7.1.11). Catalysed by 6-phosphofructokinase 1: pfkA (OIS53_02575).
- D-Fructose 1,6-bisphosphate => D-Fructose 6-phosphate. D-Fructose 1,6-bisphosphate + H2O <=> D-Fructose 6-phosphate + Orthophosphate (R00762, EC 3.1.3.11). Catalysed by fructose-1,6-bisphosphatase I: fbp (OIS53_05735).
- D-Fructose 1,6-bisphosphate <=> D-Glyceraldehyde 3-phosphate. D-Fructose 1,6-bisphosphate <=> Glycerone phosphate + D-Glyceraldehyde 3-phosphate (R01068, EC 4.1.2.13). Catalysed by fructose-bisphosphate aldolase, class II: fbaA (OIS53_10465).
- D-Glyceraldehyde 3-phosphate <=> Glycerone phosphate (R01015, EC 5.3.1.1). Catalysed by triosephosphate isomerase (TIM): tpiA (OIS53_12290).
- D-Fructose 1-phosphate <=> Glycerone phosphate + D-Glyceraldehyde (R02568, EC 4.1.2.13). Catalysed by fructose-bisphosphate aldolase, class II: fbaA.
- D-Allose 6-phosphate <=> D-Allulose 6-phosphate (R09030, EC 5.3.1.6). Catalysed by ribose 5-phosphate isomerase B: rpiB (OIS53_14975).

Name of this pathway: Fructose and mannose metabolism - Hymenobacter weizhouensis
KEGG pathway hyu00051
Class: Metabolism > Carbohydrate metabolism
